Multi-process regulation > phosphatidylinositol and inositol phosphate system > biosynthesis > myo-inositol-1-phosphate synthase (MIPS)
Zostera marina, MapMan bin assignment (PLAZA 5.0)

Identifier: 27.5.1.3
Parent bin: Multi-process regulation > phosphatidylinositol and inositol phosphate system > biosynthesis

Genes assigned to this bin (2):
- Zosma03g33740
- Zosma06g16910
